5-phospho-alpha-D-ribose 1-diphosphate biosynthesis in Massilia litorea

Class: Metabolic intermediate biosynthesis. Proteins placed by automatic annotation (unreviewed entries).

Sub-pathway: 5-phospho-alpha-D-ribose 1-diphosphate from D-ribose 5-phosphate (route I)
Step 1 of 1: ribose-phosphate diphosphokinase (EC 2.7.6.1). Genes: prs (LPB04_03625, A0A7L9U5W8)
  D-ribose 5-phosphate + ATP = 5-phospho-alpha-D-ribose 1-diphosphate + AMP + H(+) [RHEA:15609]

Not placed at a step:
Member: phosphopentomutase (EC 5.4.2.7). Genes: deoB (LPB04_00825, A0A7L9U6P4)
  2-deoxy-alpha-D-ribose 1-phosphate = 2-deoxy-D-ribose 5-phosphate [RHEA:27658]
  alpha-D-ribose 1-phosphate = D-ribose 5-phosphate [RHEA:18793]
